L-proline biosynthesis in Nitrosomonas halophila

Class: Amino-acid biosynthesis. Proteins placed by automatic annotation (unreviewed entries).

Sub-pathway: L-glutamate 5-semialdehyde from L-glutamate
Step 1 of 2: glutamate 5-kinase (EC 2.7.2.11). Genes: proB (SAMN05421881_101252, A0A1H3FMN2)
  L-glutamate + ATP = L-glutamyl 5-phosphate + ADP [RHEA:14877]
Step 2 of 2: glutamate-5-semialdehyde dehydrogenase (EC 1.2.1.41). Genes: proA (SAMN05421881_100936, A0A1H3ESL1)
  L-glutamate 5-semialdehyde + phosphate + NADP(+) = L-glutamyl 5-phosphate + NADPH + H(+) [RHEA:19541]

Sub-pathway: L-proline from L-glutamate 5-semialdehyde
Step 1 of 1: pyrroline-5-carboxylate reductase (EC 1.5.1.2). Genes: proC (SAMN05421881_10028, A0A1H3BZM2)
  L-proline + NADP(+) = (S)-1-pyrroline-5-carboxylate + NADPH + 2 H(+) [RHEA:14109]
  L-proline + NAD(+) = (S)-1-pyrroline-5-carboxylate + NADH + 2 H(+) [RHEA:14105]
